EMBL GEMs Oscillatoria acuminata PCC 6304: Cofactor and Prosthetic Group Biosynthesis
Organism: Oscillatoria acuminata PCC 6304
123 reactions and 109 genes.
The model file names no subsystems; reactions are grouped by the subsystem or pathway that their identifiers have in BiGG, VMH, KEGG or MetaCyc, so a group may be only a fragment of its pathway.

- 4-Hydroxy-L-threonine + ATP -> ADP + H+ + O-Phospho-4-hydroxy-L-threonine in the cytosol. 4-Hydroxy-L-threonine kinase (EC 2.7.1), no gene assigned.
- 1-deoxy-D-xylulose 5-phosphate + NAD+ + O-Phospho-4-hydroxy-L-threonine -> CO2 + H+ + 2 H2O + NADH + Pyridoxine 5'-phosphate + Phosphate in the cytosol. Pyridoxine 5'-phosphate synthase, encoded by WP_015150979.1.
- O2 + Pyridoxine 5'-phosphate -> Hydrogen peroxide + Pyridoxal 5'-phosphate in the cytosol. Pyridoxine 5'-phosphate oxidase (EC 1.4.3.5), encoded by WP_015148009.1 or WP_015148786.1.
- L-Alanine + Pyridoxal 5'-phosphate -> Pyridoxamine 5'-phosphate + Pyruvate in the cytosol. Alanine transaminase, no gene assigned.
- H2O + O2 + Pyridoxamine 5'-phosphate -> Hydrogen peroxide + Ammonium + Pyridoxal 5'-phosphate in the cytosol. Pyridoxamine 5'-phosphate oxidase (EC 1.4.3.5), encoded by WP_015148009.1 or WP_015148786.1.
- H2O + Pyridoxal 5'-phosphate -> Phosphate + Pyridoxal in the cytosol. Pyridoxal 5-phosphate phosphatase (EC 3.1.3.74), encoded by WP_015150352.1.
- ATP + Pyridoxal -> ADP + H+ + Pyridoxal 5'-phosphate in the cytosol. Pyridoxal kinase (EC 2.7.1.35), no gene assigned.
- Glyceraldehyde 3-phosphate + H+ + Pyruvate -> CO2 + 1-deoxy-D-xylulose 5-phosphate in the cytosol. 1-deoxy-D-xylulose 5-phosphate synthase (EC 2.2.1.7), encoded by WP_044194398.1.
- 1-deoxy-D-xylulose 5-phosphate + H+ + NADPH -> 2-C-methyl-D-erythritol 4-phosphate + NADP+ in the cytosol. 1-deoxy-D-xylulose reductoisomerase (EC 1.1.1.267), encoded by WP_044196540.1.
- 2-C-methyl-D-erythritol 4-phosphate + CTP + H+ -> 4-(cytidine 5'-diphospho)-2-C-methyl-D-erythritol + Diphosphate in the cytosol. 2-C-methyl-D-erythritol 4-phosphate cytidylyltransferase (EC 2.7.7.60), encoded by WP_015147779.1.
- 4-(cytidine 5'-diphospho)-2-C-methyl-D-erythritol + ATP -> 2-phospho-4-(cytidine 5'-diphospho)-2-C-methyl-D-erythritol + ADP + H+ in the cytosol. 4-(cytidine 5'-diphospho)-2-C-methyl-D-erythritol kinase (EC 2.7.1.148), encoded by WP_015149942.1.
- 2-phospho-4-(cytidine 5'-diphospho)-2-C-methyl-D-erythritol -> 2-C-methyl-D-erythritol 2,4-cyclodiphosphate + CMP in the cytosol. 2-C-methyl-D-erythritol 2,4-cyclodiphosphate synthase (EC 4.6.1.12), encoded by WP_015151030.1.
- ATP + L-Cysteine + 1-deoxy-D-xylulose 5-phosphate + L-Tyrosine -> 4-Methyl-5-(2-phosphoethyl)-thiazole + L-Alanine + AMP + CO2 + H+ + H2O + Diphosphate + 4-Hydroxy-benzyl alcohol in the cytosol. Thiazole phosphate synthesis, encoded by WP_015147635.1 or WP_015149829.1.
- 2-Methyl-4-amino-5-hydroxymethylpyrimidine diphosphate + 4-Methyl-5-(2-phosphoethyl)-thiazole + H+ -> Diphosphate + Thiamin monophosphate in the cytosol. Thiamine-phosphate diphosphorylase (EC 2.5.1.3), encoded by WP_015147636.1 or WP_015147981.1.
- ATP + Thiamin monophosphate -> ADP + Thiamine diphosphate in the cytosol. Thiamine-phosphate kinase (EC 2.7.4.16), encoded by WP_015146994.1.
- 2-Oxoglutarate + H+ + Thiamine diphosphate -> CO2 + Succinate semialdehyde-thiamin diphosphate anion in the cytosol. 2-oxoglutarate decarboxylase (EC 4.1.1.71), encoded by WP_015148206.1.
- Isochorismate + Succinate semialdehyde-thiamin diphosphate anion -> 2-Succinyl-6-hydroxy-2,4-cyclohexadiene-1-carboxylate + Pyruvate + Thiamine diphosphate in the cytosol. 2-succinyl-6-hydroxy-2,4-cyclohexadiene 1-carboxylate synthase, encoded by WP_015148206.1.
- 2-Succinyl-6-hydroxy-2,4-cyclohexadiene-1-carboxylate -> H2O + O-Succinylbenzoate in the cytosol. O-succinylbenzoate-CoA synthase (EC 4.2.1.113), encoded by WP_015148201.1.
- ATP + CoA + O-Succinylbenzoate -> AMP + Diphosphate + O-Succinylbenzoyl-CoA in the cytosol. O-succinylbenzoate-CoA ligase (EC 6.2.1.26), encoded by WP_015148200.1 or WP_015150241.1.
- O-Succinylbenzoyl-CoA -> CoA + 1,4-Dihydroxy-2-naphthoate in the cytosol. Naphthoate synthase (EC 4.1.3.36), encoded by WP_015152004.1.
- 1,4-Dihydroxy-2-naphthoate + All-trans-Octaprenyl diphosphate -> 2-Demethylmenaquinone 8 + CO2 + H+ + Diphosphate in the cytosol. 1,4-dihydroxy-2-naphthoate octaprenyltransferase, no gene assigned.
- 2-Demethylmenaquinone 8 + S-Adenosyl-L-methionine -> S-Adenosyl-L-homocysteine + H+ + Menaquinone 8 in the cytosol. S-adenosylmethione:2-demethylmenaquinone methyltransferase, encoded by WP_015149395.1.
- L-Aspartate + Menaquinone 8 -> H+ + Iminoaspartate + Menaquinol 8 in the cytosol. L-aspartate oxidase, encoded by WP_015149328.1.
- Dihydroxyacetone phosphate + Iminoaspartate -> 2 H2O + Phosphate + Quinolinate in the cytosol. Quinolinate synthase (EC 2.5.1.72), encoded by WP_015149297.1.
- 2 H+ + 5-Phospho-alpha-D-ribose 1-diphosphate + Quinolinate -> CO2 + Nicotinate D-ribonucleotide + Diphosphate in the cytosol. Nicotinate-nucleotide diphosphorylase (carboxylating) (EC 2.4.2.19), encoded by WP_015148122.1.
- H2O + Pyridoxine 5'-phosphate -> Phosphate + Pyridoxine in the cytosol. Pyridoxine 5-phosphate phosphatase (EC 3.1.3.74), encoded by WP_015150352.1.
- ATP + Pyridoxine -> ADP + H+ + Pyridoxine 5'-phosphate in the cytosol. Pyridoxine kinase (EC 2.7.1.35), no gene assigned.
- Chorismate + L-Glutamine -> 4-amino-4-deoxychorismate + L-Glutamate in the cytosol. 4-amino-4-deoxychorismate synthase (EC 2.6.1.85), no gene assigned.
- 4-amino-4-deoxychorismate -> 4-Aminobenzoate + H+ + Pyruvate in the cytosol. 4-aminobenzoate synthase (EC 4.1.3.38), encoded by WP_015146709.1 or WP_015150835.1.
- ATP + Dihydropteroate + L-Glutamate -> ADP + 7,8-Dihydrofolate + H+ + Phosphate in the cytosol. Dihydrofolate synthase (EC 6.3.2.17), encoded by WP_015149288.1 or WP_015150908.1.
- 7,8-Dihydrofolate + H+ + NADPH <-> NADP+ + 5,6,7,8-Tetrahydrofolate in the cytosol. Dihydrofolate reductase (EC 1.5.1.3), no gene assigned.
- ATP + L-Cysteine + L-Glutamate -> ADP + Gamma-L-Glutamyl-L-cysteine + H+ + Phosphate in the cytosol. Gamma-glutamylcysteine synthetase (EC 6.3.2.2), encoded by WP_015151783.1.
- ATP + Gamma-L-Glutamyl-L-cysteine + Glycine -> ADP + Reduced glutathione + H+ + Phosphate in the cytosol. Glutathione synthetase (EC 6.3.2.3), encoded by WP_015149386.1 or WP_083896823.1.
- Formaldehyde + Reduced glutathione <-> Hydroxymethylglutathione in the cytosol. Formaldehyde glutathione ligase (spontaneous) (EC 4.4.1.22), spontaneous (no gene).
- Hydroxymethylglutathione + NAD+ <-> S-Formylglutathione + H+ + NADH in the cytosol. Formaldehyde dehydrogenase (EC 1.1.1, 1.1.1.284), encoded by WP_015146984.1.
- S-Formylglutathione + H2O -> Formate + Reduced glutathione + H+ in the cytosol. S-Formylglutathione hydralase (EC 3.1.2.12), encoded by WP_015146983.1.
- Oxidized glutathione + H+ + NADPH <-> 2 Reduced glutathione + NADP+ in the cytosol. Glutathione oxidoreductase (EC 1.8.1.7), encoded by WP_015148870.1.
- ATP + L-Glutamate + TRNA (Glu) -> AMP + L-Glutamyl-tRNA(Glu) + Diphosphate in the cytosol. Glutamyl-tRNA synthetase (EC 6.1.1.24), encoded by WP_015148161.1.
- L-Glutamyl-tRNA(Glu) + H+ + NADPH -> L-Glutamate 1-semialdehyde + NADP+ + TRNA (Glu) in the cytosol. Glutamyl-tRNA reductase (EC 1.2.1.70), encoded by WP_015146970.1.
- L-Glutamate 1-semialdehyde <-> 5-Amino-4-oxopentanoate in the cytosol. Glutamate-1-semialdehyde aminotransferase (EC 5.4.3.8), encoded by WP_015149437.1 or WP_015149681.1.
- 2 5-Amino-4-oxopentanoate -> H+ + 2 H2O + Porphobilinogen in the cytosol. Porphobilinogen synthase (EC 4.2.1.24), encoded by WP_015146647.1 or WP_015149569.1.
- H2O + 4 Porphobilinogen -> Hydroxymethylbilane + 4 Ammonium in the cytosol. Hydroxymethylbilane synthase (EC 4.3.1.8), encoded by WP_015150703.1.
- Hydroxymethylbilane -> H2O + Uroporphyrinogen III in the cytosol. Uroporphyrinogen-III synthase (EC 4.2.1.75), encoded by WP_015149875.1.
- 2 S-Adenosyl-L-methionine + Uroporphyrinogen III -> 2 S-Adenosyl-L-homocysteine + Dihydrosirohydrochlorin + H+ in the cytosol. Uroporphyrinogen methyltransferase (EC 2.1.1.107), encoded by WP_015146945.1 or WP_015151335.1.
- Dihydrosirohydrochlorin + NAD+ -> H+ + NADH + Sirohydrochlorin in the cytosol. Sirohydrochlorin dehydrogenase (NAD) (EC 1.3.1.76), encoded by WP_015146945.1.
- Fe2+ + Sirohydrochlorin -> 3 H+ + Siroheme in the cytosol. Sirohydrochlorin ferrochelatase (EC 4.99.1.4), encoded by WP_015146945.1.
- Dihydrosirohydrochlorin + NAD+ -> H+ + NADH + Sirohydrochlorin 2 in the cytosol. SHCHD3, encoded by WP_015146945.1.
- 4 H+ + Uroporphyrinogen III -> 4 CO2 + Coproporphyrinogen III in the cytosol. Uroporphyrinogen decarboxylase (uroporphyrinogen III) (EC 4.1.1.37), encoded by WP_015147907.1.
- Coproporphyrinogen III + 2 H+ + O2 -> 2 CO2 + 2 H2O + Protoporphyrinogen IX in the cytosol. Coproporphyrinogen oxidase (O2 required) (EC 1.3.3.3), encoded by WP_015146609.1 or WP_015148894.1.
- 1.5 O2 + Protoporphyrinogen IX -> 3 H2O + Protoporphyrin in the cytosol. Protoporphyrinogen oxidase (aerobic) (EC 1.3.3.4), encoded by WP_015146643.1 or WP_015151951.1.
- Fe2+ + Protoporphyrin -> 2 H+ + Protoheme in the cytosol. Ferrochelatase (EC 4.99.1.1), encoded by WP_015148716.1.
- Farnesyl diphosphate + H2O + Protoheme -> Heme O + Diphosphate in the cytosol. Heme O synthase (EC 2.5.1.-), encoded by WP_015150961.1.
- 2 S-Adenosyl-L-methionine + Coproporphyrinogen III -> 2 CO2 + 2 5'-Deoxyadenosine + 2 L-Methionine + Protoporphyrinogen IX in the cytosol. Oxygen Independent coproporphyrinogen-III oxidase (EC 1.3.99.22), encoded by WP_015151948.1.
- 5'-Deoxyadenosine + H2O -> 5'-deoxyribose + Adenine in the cytosol. 5'-deoxyadenosine nuclosidase, no gene assigned.
- 2-Demethylmenaquinol 8 + S-Adenosyl-L-methionine -> S-Adenosyl-L-homocysteine + H+ + Menaquinol 8 in the cytosol. S-adenosylmethione:2-demthylmenaquinole methyltransferase (menaquinone 8) (EC 2.1.1.163), encoded by WP_015148717.1 or WP_015149395.1.
- 5-Amino-6-(5'-phosphoribosylamino)uracil + H+ + NADPH -> 5-Amino-6-(5'-phosphoribitylamino)uracil + NADP+ in the cytosol. 5-amino-6-(5-phosphoribosylamino)uracil reductase (EC 1.1.1.193), encoded by WP_083896871.1.
- 5-Amino-6-(5'-phosphoribitylamino)uracil + H2O -> 4-(1-D-Ribitylamino)-5-aminouracil + Phosphate in the cytosol. Pyrimidine phosphatase (EC 3.1.3.-), no gene assigned.
- 4-(1-D-Ribitylamino)-5-aminouracil + 3,4-dihydroxy-2-butanone 4-phosphate -> 6,7-Dimethyl-8-(1-D-ribityl)lumazine + 2 H2O + Phosphate in the cytosol. Riboflavin synthase (EC 2.5.1.78), encoded by WP_015151720.1.
- 2 6,7-Dimethyl-8-(1-D-ribityl)lumazine -> 4-(1-D-Ribitylamino)-5-aminouracil + Riboflavin in the cytosol. Riboflavin synthase (EC 2.5.1.9), encoded by WP_015147850.1.
- ATP + Riboflavin -> ADP + FMN + H+ in the cytosol. Riboflavin kinase (EC 2.7.1.26), encoded by WP_015150558.1.
- ATP + FMN + H+ -> FAD + Diphosphate in the cytosol. FMN adenylyltransferase (EC 2.7.7.2), encoded by WP_015150558.1.
- FMN + H+ + NADH -> Reduced FMN + NAD+ in the cytosol. FMN reductase (EC 1.5.1.42), no gene assigned.
- L-Aspartate + H+ -> Beta-Alanine + CO2 in the cytosol. Aspartate 1-decarboxylase (EC 4.1.1.15), encoded by WP_015149441.1 or WP_015151463.1.
- Beta-Alanine + ATP + (R)-Pantoate -> AMP + H+ + (R)-Pantothenate + Diphosphate in the cytosol. Pantothenate synthase (EC 6.3.2.1), encoded by WP_015150322.1.
- ATP + (R)-Pantothenate -> D-4'-Phosphopantothenate + ADP + H+ in the cytosol. Pantothenate kinase (EC 2.7.1.33), encoded by WP_015151662.1.
- L-Aspartate + Ubiquinone-8 -> H+ + Iminoaspartate + Ubiquinol-8 in the cytosol. L-aspartate oxidase, encoded by WP_015149328.1.
- L-Aspartate + Fumarate -> H+ + Iminoaspartate + Succinate in the cytosol. L-aspartate oxidase (EC 1.5.99), encoded by WP_015149328.1.
- L-Aspartate + O2 -> H+ + Hydrogen peroxide + Iminoaspartate in the cytosol. L-aspartate oxidase (EC 1.4.3.16), encoded by WP_015149328.1.
- Dethiobiotin + 2 Sulfur <-> Biotin + Hydrogen sulfide in the cytosol. Biotin synthase (EC 2.8.1.6), no gene assigned.
- S-Adenosyl-L-methionine + Dethiobiotin + Sulfur -> Biotin + 5'-Deoxyadenosine + H+ + L-Methionine in the cytosol. Biotin synthase (EC 2.8.1.6), encoded by WP_015147508.1.
- D-Ribulose 5-phosphate -> 3,4-dihydroxy-2-butanone 4-phosphate + Formate + H+ in the cytosol. 3,4-Dihydroxy-2-butanone-4-phosphate synthase (EC 4.1.99.12), encoded by WP_015147750.1.
- H+ + 1-hydroxy-2-methyl-2-(E)-butenyl 4-diphosphate + NADH -> Dimethylallyl diphosphate + H2O + NAD+ in the cytosol. 1-hydroxy-2-methyl-2-(E)-butenyl 4-diphosphate reductase (dmpp) (EC 1.17.1.2), encoded by WP_015148754.1.
- Dimethylallyl diphosphate + Isopentenyl diphosphate -> Geranyl diphosphate + Diphosphate in the cytosol. Dimethylallyltranstransferase (EC 2.5.1.1), encoded by WP_015150304.1 or WP_015150996.1.
- Geranyl diphosphate + Isopentenyl diphosphate -> Farnesyl diphosphate + Diphosphate in the cytosol. Geranyltranstransferase (EC 2.5.1.10), encoded by WP_015147590.1 or WP_015150304.1.
- Farnesyl diphosphate + 5 Isopentenyl diphosphate -> All-trans-Octaprenyl diphosphate + 5 Diphosphate in the cytosol. Octaprenyl pyrophosphate synthase (EC 2.5.1.90), encoded by WP_015150304.1.
- 4-Hydroxybenzoate + All-trans-Octaprenyl diphosphate -> 3-Octaprenyl-4-hydroxybenzoate + Diphosphate in the cytosol. Hydroxybenzoate octaprenyltransferase (EC 2.5.1.39), encoded by WP_015150707.1.
- 3-Octaprenyl-4-hydroxybenzoate + H+ -> 2-Octaprenylphenol + CO2 in the cytosol. Octaprenyl-hydroxybenzoate decarboxylase (EC 4.1.1.98), encoded by WP_015148016.1 or WP_044195275.1.
- 2-Octaprenylphenol + 0.5 O2 -> 2-Octaprenyl-6-hydroxyphenol in the cytosol. 2-Octaprenylphenol hydroxylase, encoded by WP_015152042.1.
- Isopentenyl diphosphate <-> Dimethylallyl diphosphate in the cytosol. Isopentenyl-diphosphate D-isomerase (EC 5.3.3.2), encoded by WP_015150569.1.
- ATP + GDP -> AMP + H+ + Guanosine 3',5'-bis(diphosphate) in the cytosol. GDP diphosphokinase (EC 2.7.6.5), encoded by WP_015150039.1.
- H2O + Guanosine 3',5'-bis(diphosphate) -> GDP + Diphosphate in the cytosol. Guanosine-3',5'-bis(diphosphate) 3'-diphosphatase (EC 3.1.7.2), encoded by WP_015150039.1.
- Reduced glutathione + H2O -> Cys-Gly + L-Glutamate in the periplasm. Glutathione hydralase (periplasmic) (EC 3.4.19, 3.4.19.13), encoded by WP_015151217.1 or WP_015151783.1.
- GTP + H2O -> 2-Amino-4-hydroxy-6-(erythro-1,2,3-trihydroxypropyl)dihydropteridine triphosphate + Formate + H+ in the cytosol. GTP cyclohydrolase I (EC 3.5.4.16), encoded by WP_015147232.1 or WP_015148380.1.
- 2-Amino-4-hydroxy-6-(erythro-1,2,3-trihydroxypropyl)dihydropteridine triphosphate + H2O -> Dihydroneopterin monophosphate + H+ + Diphosphate in the cytosol. Dihydroneopterin triphosphate pyrophosphatase (EC 3.6.1.67), encoded by WP_015148270.1 or WP_015149816.1 or WP_015151041.1 or WP_015151389.1.
- Dihydroneopterin monophosphate + H2O -> Dihydroneopterin + Phosphate in the cytosol. Dihydroneopterin monophosphate dephosphorylase (EC 3.6.1.-), encoded by WP_015146557.1 or WP_015149816.1 or WP_015151389.1.
- ATP + GTP -> AMP + Guanosine 3'-diphosphate 5'-triphosphate + H+ in the cytosol. GTP diphosphokinase (EC 2.7.6.5), encoded by WP_015148292.1 or WP_015150039.1.
- Guanosine 3'-diphosphate 5'-triphosphate + H2O -> GTP + Diphosphate in the cytosol. Guanosine 3'-diphosphate 5'-triphosphate 3'-diphosphatase (EC 3.1.7.2), encoded by WP_015150039.1.
- 4-Amino-5-hydroxymethyl-2-methylpyrimidine + ATP -> 4-Amino-2-methyl-5-phosphomethylpyrimidine + ADP + H+ in the cytosol. Hydroxymethylpyrimidine kinase (ATP) (EC 2.7.1.49), encoded by WP_015147981.1.
- 4-Amino-2-methyl-5-phosphomethylpyrimidine + ATP -> 2-Methyl-4-amino-5-hydroxymethylpyrimidine diphosphate + ADP in the cytosol. Phosphomethylpyrimidine kinase (EC 2.7.4.7), encoded by WP_015147981.1.
- Chorismate <-> Isochorismate in the cytosol. Isochorismate synthase (EC 5.4.4.2), encoded by WP_015148205.1.
- H2O + Isochorismate -> 2,3-Dihydro-2,3-dihydroxybenzoate + Pyruvate in the cytosol. Isochorismatase (EC 3.3.2.1), no gene assigned.
- 2,3-Dihydro-2,3-dihydroxybenzoate + NAD+ <-> 2,3-Dihydroxybenzoate + H+ + NADH in the cytosol. 2,3-dihydro-2,3-dihydroxybenzoate dehydrogenase (EC 1.3.1.28), encoded by WP_015147856.1.
- 2,3-Dihydroxybenzoate + ATP -> (2,3-Dihydroxybenzoyl)adenylate + Diphosphate in the cytosol. 2,3-dihydroxybenzoate adenylate synthase (EC 2.7.7.58), no gene assigned.
- 3 (2,3-Dihydroxybenzoyl)adenylate + 3 L-seryl-AMP -> 6 AMP + Enterochelin + 9 H+ in the cytosol. Enterochelin synthase, encoded by WP_015149657.1.
- H+ + 1-hydroxy-2-methyl-2-(E)-butenyl 4-diphosphate + NADH -> H2O + Isopentenyl diphosphate + NAD+ in the cytosol. 1-hydroxy-2-methyl-2-(E)-butenyl 4-diphosphate reductase (ipdp) (EC 1.17.1.2), encoded by WP_015148754.1.
- H+ + Octanoyl-ACP (n-C8:0ACP) -> Acyl carrier protein + Octanoate (protein bound) in the cytosol. Lipoyl(octanoyl) transferase, encoded by WP_015150735.1.
- [4Fe-4S] iron-sulfur cluster + 2 S-Adenosyl-L-methionine + H+ + NAD+ + Octanoate (protein bound) -> [2Fe-2S] iron-sulfur cluster + 2 5'-Deoxyadenosine + 2 Fe2+ + Lipoate (protein bound) + 2 L-Methionine + NADH in the cytosol. Lipoate synthase, encoded by WP_015150144.1.
- [2Fe-2S] iron-sulfur cluster + S-Adenosyl-L-methionine + Dethiobiotin -> [2Fe-1S] desulfurated iron-sulfur cluster + Biotin + 5'-Deoxyadenosine + H+ + L-Methionine in the cytosol. Biotin synthase, no gene assigned.
- [2Fe-1S] desulfurated iron-sulfur cluster + IscS with bound sulfur + IscU scaffold protein -> 4 H+ + IscS sulfur acceptor protein + IscU with bound [2Fe-2S] cluster in the cytosol. ISC [2Fe-2S] regeneration, encoded by WP_015146433.1 and WP_015150747.1.
- L-Cysteine + IscS sulfur acceptor protein -> L-Alanine + IscS with bound sulfur in the cytosol. ISC Cysteine desulfuration, encoded by WP_015149768.1 or WP_015150747.1.
- FADH2 + 2 Fe2+ + 2 IscS with bound sulfur + IscU with bound [2Fe-2S] cluster -> FAD + 6 H+ + 2 IscS sulfur acceptor protein + IscU with two bound [2Fe-2S] clusters in the cytosol. ISC [2Fe-2S] Synthesis II, encoded by WP_015146433.1 and WP_015150747.1.
- FADH2 + 2 H+ + IscU with two bound [2Fe-2S] clusters -> FAD + IscU with bound [4Fe-4S] cluster in the cytosol. ISC [4Fe-4S] Reduction, encoded by WP_015146433.1 and WP_015150747.1.
- 4 H+ + IscU with bound [4Fe-4S] cluster -> [4Fe-4S] iron-sulfur cluster + IscU scaffold protein in the cytosol. ISC [4Fe-4S] Transfer, encoded by WP_015146433.1 and WP_015150747.1.
- 4 H+ + IscU with bound [2Fe-2S] cluster -> [2Fe-2S] iron-sulfur cluster + IscU scaffold protein in the cytosol. ISC [2Fe-2S] Transfer, encoded by WP_015146433.1 and WP_015150747.1.
- [2Fe-1S] desulfurated iron-sulfur cluster + ATP + H2O + SufBCD scaffold complex + SufSE with bound sulfur -> ADP + 5 H+ + Phosphate + SufBCD with bound [2Fe-2S] cluster + SufSE sulfur acceptor complex in the cytosol. SUF [2Fe-2S] regeneration, encoded by WP_015148208.1 and WP_015149572.1 and WP_015151525.1 and WP_015151526.1 and WP_015151527.1.
- ATP + FADH2 + 2 Fe2+ + H2O + SufBCD with bound [2Fe-2S] cluster + 2 SufSE with bound sulfur -> ADP + FAD + 7 H+ + Phosphate + SufBCD with two bound [2Fe-2S] clusters + 2 SufSE sulfur acceptor complex in the cytosol. SUF [2Fe-2S] Synthesis II, no gene assigned.
- FADH2 + 2 H+ + SufBCD with two bound [2Fe-2S] clusters -> FAD + SufBCD with bound [4Fe-4S] cluster in the cytosol. SUF [4Fe-4S] Reduction, encoded by WP_015151525.1 and WP_015151526.1 and WP_015151527.1.
- 4 H+ + SufBCD with bound [4Fe-4S] cluster -> [4Fe-4S] iron-sulfur cluster + SufBCD scaffold complex in the cytosol. SUF [4Fe-4S] Transfer, encoded by WP_015150332.1 and WP_015151525.1 and WP_015151526.1 and WP_015151527.1.
- L-Cysteine + SufSE sulfur acceptor complex -> L-Alanine + SufSE with bound sulfur in the cytosol. SUF Cysteine desulfuration, encoded by WP_015148208.1 and WP_015149572.1.
- 4 H+ + SufBCD with bound [2Fe-2S] cluster -> [2Fe-2S] iron-sulfur cluster + SufBCD scaffold complex in the cytosol. SUF [2Fe-2S] Transfer, encoded by WP_015150332.1 and WP_015151525.1 and WP_015151526.1 and WP_015151527.1.
- 3-Methyl-2-oxobutanoate + H2O + 5,10-Methylenetetrahydrofolate -> 2-Dehydropantoate + 5,6,7,8-Tetrahydrofolate in the cytosol. 3-methyl-2-oxobutanoate hydroxymethyltransferase (EC 2.1.2.11), encoded by WP_015147944.1.
- 2-Dehydropantoate + H+ + NADPH -> NADP+ + (R)-Pantoate in the cytosol. 2-dehydropantoate 2-reductase (EC 1.1.1.169), encoded by WP_015151192.1 or WP_015151314.1.
- H2O + NAD+ -> AMP + 2 H+ + NMN in the cytosol. NAD diphosphatase (EC 3.6.1.9), encoded by WP_015147747.1.
- ATP + H+ + NMN -> NAD+ + Diphosphate in the cytosol. Nicotinamide-nucleotide adenylyltransferase (EC 2.7.7.18), encoded by WP_015146992.1 or WP_015151946.1.
- ATP + NAD+ -> ADP + H+ + NADP+ in the cytosol. NAD kinase (EC 2.7.1.23), encoded by WP_015148509.1 or WP_015149228.1.
- H2O + NAD+ -> ADPribose + H+ + Nicotinamide in the cytosol. NAD nucleosidase (EC 3.5.1.-), no gene assigned.
- H2O + Nicotinamide -> Nicotinate + Ammonium in the cytosol. Nicotinamidase (EC 3.5.1.19), encoded by WP_015148246.1.
- H2O + NMN -> Phosphate + N Ribosylnicotinamide C11H15N2O5 in the extracellular space. Nmn hydrolysis (EC 3.1.3.5), encoded by WP_015152025.1.
- N-((R)-4-Phosphopantothenoyl)-L-cysteine + H+ -> CO2 + Pantetheine 4'-phosphate in the cytosol. Phosphopantothenoylcysteine decarboxylase (EC 4.1.1.36), encoded by WP_015147122.1.
- ATP + H+ + Pantetheine 4'-phosphate -> Dephospho-CoA + Diphosphate in the cytosol. Pantetheine-phosphate adenylyltransferase (EC 2.7.7.3), encoded by WP_015150586.1.
- ATP + Dephospho-CoA -> ADP + CoA + H+ in the cytosol. Dephospho-CoA kinase (EC 2.7.1.24), encoded by WP_044197393.1.
- ATP + N Ribosylnicotinamide C11H15N2O5 -> ADP + H+ + NMN in the cytosol. Ribosylnicotinamide kinase (EC 2.7.1.22), encoded by WP_015151946.1.
- ATP + H+ + L-Serine <-> Diphosphate + L-seryl-AMP in the cytosol. (L-seryl)adenylate synthase, encoded by WP_015146783.1.

Genes: WP_015146709.1, WP_015150835.1, WP_015148717.1, WP_015149395.1, WP_083896871.1, WP_015149441.1, WP_015151463.1, WP_015149328.1, WP_015147508.1, WP_015149942.1, WP_015146609.1, WP_015148894.1, WP_015151948.1, WP_015147750.1, WP_015147856.1, WP_015149288.1, WP_015150908.1, WP_015150304.1, WP_015150996.1, WP_015148754.1, WP_015146557.1, WP_015149816.1, WP_015151389.1, WP_015148270.1, WP_015151041.1, WP_044197393.1, WP_015151192.1, WP_015151314.1, WP_044196540.1, WP_044194398.1, WP_015149657.1, WP_015146984.1, WP_015148716.1, WP_015150558.1, WP_015149437.1, WP_015149681.1, WP_015150039.1, WP_015151783.1, WP_015146970.1, WP_015148161.1, WP_015147590.1, WP_015148870.1, WP_015151217.1, WP_015149386.1, WP_083896823.1, WP_015147232.1, WP_015148380.1, WP_015148292.1, WP_015150707.1, WP_015150961.1, WP_015150703.1, WP_015147981.1, WP_015146433.1, WP_015150747.1, WP_015148205.1, WP_015149768.1, WP_015150569.1, WP_015150735.1, WP_015150144.1, WP_015151030.1, WP_015147779.1, WP_015147944.1, WP_015147747.1, WP_015148509.1, WP_015149228.1, WP_015146992.1, WP_015151946.1, WP_015152025.1, WP_015148246.1, WP_015148122.1, WP_015152004.1, WP_015148016.1, WP_044195275.1, WP_015152042.1, WP_015148206.1, WP_015150322.1, WP_015148009.1, WP_015148786.1, WP_015150979.1, WP_015150352.1, WP_015151662.1, WP_015146647.1, WP_015149569.1, WP_015147122.1, WP_015146643.1, WP_015151951.1, WP_015150586.1, WP_015149297.1, WP_015151720.1, WP_015147850.1, WP_015148208.1, WP_015149572.1, WP_015151525.1, WP_015151526.1, WP_015151527.1, WP_015150332.1, WP_015146783.1, WP_015146983.1, WP_015146945.1, WP_015148200.1, WP_015150241.1, WP_015148201.1, WP_015147635.1, WP_015149829.1, WP_015146994.1, WP_015147636.1, WP_015151335.1, WP_015149875.1, WP_015147907.1